Pyridoxine 5'-phosphate biosynthesis in Sediminispirochaeta smaragdinae DSM 11293

Class: Cofactor biosynthesis. Proteins placed by automatic annotation (unreviewed entries).

Sub-pathway: pyridoxine 5'-phosphate from D-erythrose 4-phosphate
Step 3 of 5: phosphoserine transaminase (EC 2.6.1.52). Genes: serC (Spirs_2137, E1R371)
  O-phospho-L-serine + 2-oxoglutarate = 3-phosphooxypyruvate + L-glutamate [RHEA:14329]
  4-(phosphooxy)-L-threonine + 2-oxoglutarate = (R)-3-hydroxy-2-oxo-4-phosphooxybutanoate + L-glutamate [RHEA:16573]
